Tetrahydrobiopterin biosynthesis in Pediculus humanus corporis

Class: Cofactor biosynthesis. Proteins placed by automatic annotation (unreviewed entries).

Sub-pathway: tetrahydrobiopterin from 7,8-dihydroneopterin triphosphate
Step 1 of 3: 6-pyruvoyltetrahydropterin synthase (EC 4.2.3.12). Genes: 8236563 (E0VFL7)
  7,8-dihydroneopterin 3'-triphosphate = 6-pyruvoyl-5,6,7,8-tetrahydropterin + triphosphate + H(+) [RHEA:22048]
